Organism: Psychrobacter fozii. Proteins placed by automatic annotation (unreviewed entries).

Sub-pathway: betaine aldehyde from choline (cytochrome c reductase route)
Step 1 of 1: choline dehydrogenase (EC 1.1.99.1). Genes: DFP82_11286 (A0A2V4UV31)
  choline + A = betaine aldehyde + AH2 [RHEA:17433]

Sub-pathway: betaine from betaine aldehyde
Step 1 of 1: betaine-aldehyde dehydrogenase (EC 1.2.1.8). Genes: betB (DFP82_11287, A0A2V4UTC2)
  betaine aldehyde + NAD(+) + H2O = glycine betaine + NADH + 2 H(+) [RHEA:15305]
  betaine aldehyde + NADP(+) + H2O = glycine betaine + NADPH + 2 H(+) [RHEA:30067]

Pathway: betaine biosynthesis via choline pathway (amine and polyamine biosynthesis) in Psychrobacter fozii.
